Complex: Predicted complex CXCL17-DPP4-FNDC5-RPTN and others
Organism: Homo sapiens
Complex Portal accession: CPX-20789

Components:
1. DPP4 (Dipeptidyl peptidase 4, UniProt P27487)
2. SAMD9 (Sterile alpha motif domain-containing protein 9, UniProt Q5K651)
3. CXCL17 (C-X-C motif chemokine 17, UniProt Q6UXB2)
4. RPTN (Repetin, UniProt Q6XPR3)
5. VSIG10L (V-set and immunoglobulin domain-containing protein 10-like, UniProt Q86VR7)
6. FNDC5 (Fibronectin type III domain-containing protein 5, UniProt Q8NAU1)

hu.MAP: huMAP3_07223.1
Evidence: machine learning method evidence used in automatic assertion (ECO:0008004)